Organism: Niallia circulans. Proteins placed by automatic annotation (unreviewed entries).

Sub-pathway: protein N(6)-(lipoyl)lysine from lipoate
Step 1 of 2: lipoate--protein ligase (EC 6.3.1.20). Genes: ABW02_14885 (A0A0J1L9S0)
  L-lysyl-[lipoyl-carrier protein] + (R)-lipoate + ATP = N(6)-[(R)-lipoyl]-L-lysyl-[lipoyl-carrier protein] + AMP + diphosphate + H(+) [RHEA:49288]

Pathway: protein lipoylation via exogenous pathway (protein modification) in Niallia circulans.
